AGORA2 Flavobacterium cheniae CGMCC 16844, a genome-scale metabolic model of Flavobacterium cheniae CGMCC 16844: subsystems with one or two reactions

Tyrosine metabolism
- 2-Oxoglutarate + L-tyrosine ⇌ 3-(4-hydroxyphenyl)pyruvate + L-glutamate in the cytosol. Tyrosine Transaminase (EC 2.6.1.1, 2.6.1.5, 2.6.1.57, 2.6.1.9), encoded by (Flavobacterium_cheniae_CGMCC_16844__.RAST.CDS.771 or Flavobacterium_cheniae_CGMCC_16844__.RAST.CDS.2033 or Flavobacterium_cheniae_CGMCC_16844__.RAST.CDS.1805) or (Flavobacterium_cheniae_CGMCC_16844__.RAST.CDS.100 and unknown gene).
- 3-(4-hydroxyphenyl)pyruvate + O2 → Carbon dioxide + homogentisate in the cytosol. 4-Hydroxyphenylpyruvate:Oxygen Oxidoreductase (EC 1.13.11.27), encoded by Flavobacterium_cheniae_CGMCC_16844__.RAST.CDS.1584.

Carbon fixation pathways in prokaryotes
- 3-hydroxypropanoyl-CoA(4-) ⇌ Water + acryloyl-CoA(4-) in the cytosol. 3-Hydroxypropionyl-CoA hydro-lyase, encoded by Flavobacterium_cheniae_CGMCC_16844__.RAST.CDS.1402.

Aminobenzoate degradation
- 4-nitrophenyl phosphate(2-) + Water → proton + hydrogenphosphate + 4-Hydroxynitrobenzene, p-Nitrophenol in the cytosol. 4-Nitrophenyl phosphate phosphohydrolase (EC 3.1.3.1, 3.1.3.2, 3.1.3.41), encoded by Flavobacterium_cheniae_CGMCC_16844__.RAST.CDS.876 or Flavobacterium_cheniae_CGMCC_16844__.RAST.CDS.1291 or Flavobacterium_cheniae_CGMCC_16844__.RAST.CDS.2455.
- Benzamide + Water → benzoate + Ammonium in the cytosol. Acylamide aminohydrolase (EC 3.5.1.4), encoded by Flavobacterium_cheniae_CGMCC_16844__.RAST.CDS.2445.

Pentose and glucuronate interconversions
- D-ribulose 5-phosphate(2-) ⇌ D-Arabinose 5-phosphate in the cytosol. arabinose-5-phosphate isomerase (EC 5.3.1.13), encoded by Flavobacterium_cheniae_CGMCC_16844__.RAST.CDS.576.

Glutathione metabolism
- L-cysteinylglycine + Water → L-cysteine + Glycine in the cytosol. Alanyl Aminopeptidase (Cys-Gly) (EC 3.4.11.1, 3.4.11.2, 3.4.11.23, 3.4.13.-, 3.4.13.18), encoded by Flavobacterium_cheniae_CGMCC_16844__.RAST.CDS.752 or Flavobacterium_cheniae_CGMCC_16844__.RAST.CDS.2086 or Flavobacterium_cheniae_CGMCC_16844__.RAST.CDS.2277 or Flavobacterium_cheniae_CGMCC_16844__.RAST.CDS.2277.

Beta-alanine metabolism
- L-aspartate + proton → beta-alanine + Carbon dioxide in the cytosol. Aspartate 1-Decarboxylase (EC 4.1.1.11, 4.1.1.15), encoded by Flavobacterium_cheniae_CGMCC_16844__.RAST.CDS.1010.

Biotin metabolism
- Holocarboxylase (biotin covalent bound to Lys residue of apoC) + ATP + Bicarbonate → ADP + Carboxybiotin-carboxyl-carrier protein + proton + hydrogenphosphate in the cytosol. biotin-carboxyl-carrier-protein:carbon-dioxide ligase (ADP-forming), encoded by unknown gene and (Flavobacterium_cheniae_CGMCC_16844__.RAST.CDS.2410 or Flavobacterium_cheniae_CGMCC_16844__.RAST.CDS.1884) and Flavobacterium_cheniae_CGMCC_16844__.RAST.CDS.2409 and unknown gene.

Transport, extracellular
- Benzamide [extracellular space] ⇌ Benzamide [periplasm]. Benzamide diffusion extracellular to periplasm, no gene assigned.
- proton + Nicotinamide adenine dinucleotide - reduced + 2 Nitric oxide ⇌ Water + Nitrous oxide + Nicotinamide adenine dinucleotide in the cytosol. NADH:flavorubredoxin oxidoreductase, reversible (EC 1.7.99.7), encoded by (Flavobacterium_cheniae_CGMCC_16844__.RAST.CDS.164 or Flavobacterium_cheniae_CGMCC_16844__.RAST.CDS.137) or Flavobacterium_cheniae_CGMCC_16844__.RAST.CDS.163.

Nucleotide sugar metabolism
- dTTP + D-Glucose 1-phosphate + proton → dTDP-glucose(2-) + Diphosphate in the cytosol. Glucose-1-Phosphate Thymidylyltransferase (EC 2.7.7.24), encoded by Flavobacterium_cheniae_CGMCC_16844__.RAST.CDS.2234 or Flavobacterium_cheniae_CGMCC_16844__.RAST.CDS.1490 or Flavobacterium_cheniae_CGMCC_16844__.RAST.CDS.1351.
- dTDP-glucose(2-) → dTDP-4-dehydro-6-deoxy-alpha-D-glucose(2-) + Water in the cytosol. DTDPglucose 4, 6-Dehydratase (EC 4.2.1.46), encoded by Flavobacterium_cheniae_CGMCC_16844__.RAST.CDS.1491.

Urea cycle
- L-Glutamate 5-semialdehyde → 1-Pyrroline-5-carboxylate + Water + proton in the cytosol. L-Glutamate 5-Semialdehyde Dehydratase (Spontaneous), no gene assigned.
- S-Adenosylmethioninamine + Putrescine → 5-Methylthioadenosine + proton + Spermidine in the cytosol. Spermidine Synthase (EC 2.5.1.16), encoded by Flavobacterium_cheniae_CGMCC_16844__.RAST.CDS.921.

tRNA Charging
- L-Glutamyl-tRNA(Glu) + proton + Nicotinamide adenine dinucleotide phosphate - reduced → L-Glutamate 1-semialdehyde + Nicotinamide adenine dinucleotide phosphate + tRNA (Glu) in the cytosol. glutamyl-tRNA reductase (EC 1.2.1.70), encoded by Flavobacterium_cheniae_CGMCC_16844__.RAST.CDS.1413.
- ATP + L-glutamate + tRNA (Glu) → AMP + L-Glutamyl-tRNA(Glu) + Diphosphate in the cytosol. Glutamyl-tRNA synthetase (EC 6.1.1.17), encoded by Flavobacterium_cheniae_CGMCC_16844__.RAST.CDS.1516.

Miscellaneous
- Carbon dioxide + Water ⇌ proton + Bicarbonate in the cytosol. Carboxylic Acid Dissociation (EC 4.2.1.1), encoded by Flavobacterium_cheniae_CGMCC_16844__.RAST.CDS.1225 or Flavobacterium_cheniae_CGMCC_16844__.RAST.CDS.159 or Flavobacterium_cheniae_CGMCC_16844__.RAST.CDS.1226 or Flavobacterium_cheniae_CGMCC_16844__.RAST.CDS.1227.

Benzoate degradation
- cis,cis-Muconate + proton ⇌ mucolactone in the cytosol. muconate cycloisomerase (EC 5.5.1.1), encoded by Flavobacterium_cheniae_CGMCC_16844__.RAST.CDS.298.

Nitrogen metabolism
- proton + Nitrous oxide + Nicotinamide adenine dinucleotide - reduced → Water + Nitrogen + Nicotinamide adenine dinucleotide in the cytosol. Nitrogen:(NAD) oxidoreductase (N2O-forming) (EC 1.7.2.4), encoded by Flavobacterium_cheniae_CGMCC_16844__.RAST.CDS.153.
- Water + Nitric oxide + Oxidized azurin ⇌ 2 proton + Nitrite + Reduced azurin in the cytosol. Reduced azurin oxygen oxidoreductase, encoded by Flavobacterium_cheniae_CGMCC_16844__.RAST.CDS.169.

Glyoxylate and dicarboxylate metabolism
- 2-phosphonatoglycolate(3-) + Water → glycolate + hydrogenphosphate in the cytosol. Phosphoglycolate Phosphatase (EC 3.1.3.18), encoded by Flavobacterium_cheniae_CGMCC_16844__.RAST.CDS.287.

Oxidative phosphorylation
- Water + Diphosphate → proton + 2 hydrogenphosphate in the cytosol. Inorganic Diphosphatase (EC 3.6.1.1), encoded by Flavobacterium_cheniae_CGMCC_16844__.RAST.CDS.1662.

Sulfur metabolism
- proton + Nicotinamide adenine dinucleotide phosphate - reduced + Oxidized thioredoxin ⇌ Nicotinamide adenine dinucleotide phosphate + Reduced thioredoxin in the cytosol. Thioredoxin reductase (EC 1.8.1.9), encoded by Flavobacterium_cheniae_CGMCC_16844__.RAST.CDS.2043 or Flavobacterium_cheniae_CGMCC_16844__.RAST.CDS.927.